One subsystem of EMBL GEMs Bartonella senegalensis OS02, a genome-scale metabolic model of Bartonella senegalensis OS02: 4 reactions.
The model file names no subsystems; reactions are grouped by the subsystem or pathway that their identifiers have in BiGG, VMH, KEGG or MetaCyc, so a group may be only a fragment of its pathway.

1. FAO10
   ATP + 9 CoA + 7 FAD + 8 H2O + 8 NAD+ + Octadecenoate (n-C18:1) => 9 Acetyl-CoA + AMP + 7 FADH2 + 8 H+ + 8 NADH + Diphosphate  (cytosol)

2. FAO11
   ATP + 8 CoA + 6 FAD + 7 H2O + Hexadecenoate (n-C16:1) + 7 NAD+ => 8 Acetyl-CoA + AMP + 6 FADH2 + 7 H+ + 7 NADH + Diphosphate  (cytosol)

3. Fatty acid oxidation (n-C16:0)
   ATP + 8 CoA + 7 FAD + 7 H2O + Hexadecanoate (n-C16:0) + 7 NAD+ => 8 Acetyl-CoA + AMP + 7 FADH2 + 7 H+ + 7 NADH + Diphosphate  (cytosol)

4. Fatty acid oxidation (octadecanoate)
   ATP + 9 CoA + 8 FAD + 8 H2O + 8 NAD+ + Octadecanoate (n-C18:0) => 9 Acetyl-CoA + AMP + 8 FADH2 + 8 H+ + 8 NADH + Diphosphate  (cytosol)

Subsystem: Fatty Acid Metabolism